Pathway: Teichoic acid biosynthesis - Clostridium autoethanogenum
KEGG pathway cah00552
Organism: Clostridium autoethanogenum (Prokaryotes > Bacteria > Clostridia > Clostridium)
Derived from the reference map by orthology, which does not show that the pathway is active here.
Class: Metabolism > Glycan biosynthesis and metabolism

[Reactions]
di-trans,poly-cis-Undecaprenyl diphosphate => di-trans,poly-cis-Undecaprenyl phosphate. di-trans,poly-cis-Undecaprenyl diphosphate + H2O <=> di-trans,poly-cis-Undecaprenyl phosphate + Orthophosphate (R05627, EC 3.6.1.27). Catalysed by undecaprenyl-diphosphatase: CAETHG_2722; undecaprenyl-diphosphatase: CAETHG_3695, CAETHG_1152, CAETHG_3691.
UDP-N-acetyl-D-glucosamine + di-trans,poly-cis-Undecaprenyl phosphate => N-Acetyl-alpha-D-glucosaminyl-diphospho-ditrans,octacis-undecaprenol. UDP-N-acetyl-D-glucosamine + di-trans,poly-cis-Undecaprenyl phosphate <=> N-Acetyl-alpha-D-glucosaminyl-diphospho-ditrans,octacis-undecaprenol + UMP (R12859, EC 2.7.8.33). Catalysed by UDP-GlcNAc:undecaprenyl-phosphate/decaprenyl-phosphate GlcNAc-1-phosphate transferase: CAETHG_2340.
N-Acetyl-alpha-D-glucosaminyl-diphospho-ditrans,octacis-undecaprenol + UDP-N-acetyl-D-mannosamine => N-Acetyl-beta-D-mannosaminyl-(1->4)-N-acetyl-alpha-D-glucosaminyl-diphospho-ditrans,octacis-undecaprenol. UDP-N-acetyl-D-mannosamine + N-Acetyl-alpha-D-glucosaminyl-diphospho-ditrans,octacis-undecaprenol <=> N-Acetyl-beta-D-mannosaminyl-(1->4)-N-acetyl-alpha-D-glucosaminyl-diphospho-ditrans,octacis-undecaprenol + UDP (R06129, EC 2.4.1.187). Catalysed by N-acetylglucosaminyldiphosphoundecaprenol N-acetyl-beta-D-mannosaminyltransferase: CAETHG_1299.
UDP-D-glucose + 1,2-Diacyl-sn-glycerol => beta-Glc-DAG. UDP-D-glucose + 1,2-Diacyl-sn-glycerol <=> UDP + beta-Glc-DAG (R12898, EC 2.4.1.315). Catalysed by processive 1,2-diacylglycerol beta-glucosyltransferase: CAETHG_2321.
UDP-D-glucose + beta-Glc-DAG => Glc2-DAG. UDP-D-glucose + beta-Glc-DAG <=> UDP + Glc2-DAG (R12899, EC 2.4.1.315). Catalysed by processive 1,2-diacylglycerol beta-glucosyltransferase: CAETHG_2321.
Phosphatidylglycerol + Glc2-DAG => GroP-Glc2DAG. Phosphatidylglycerol + Glc2-DAG <=> 1,2-Diacyl-sn-glycerol + GroP-Glc2DAG (R12900, EC 2.7.8.20). Catalysed by lipoteichoic acid synthase: CAETHG_0576, CAETHG_2971.
Phosphatidylglycerol + GroP-Glc2DAG => Polyglycerolphosphate lipoteichoic acid. n Phosphatidylglycerol + GroP-Glc2DAG <=> n 1,2-Diacyl-sn-glycerol + Polyglycerolphosphate lipoteichoic acid (R12901). Catalysed by lipoteichoic acid synthase: CAETHG_0576, CAETHG_2971.
UDP-D-glucose + 1,2-Diacyl-sn-glycerol => alpha-Glc-DAG. UDP-D-glucose + 1,2-Diacyl-sn-glycerol <=> UDP + alpha-Glc-DAG (R12902, EC 2.4.1.337). Catalysed by 1,2-diacylglycerol 3-alpha-glucosyltransferase: CAETHG_0046.
UDP-D-galactose + alpha-Glc-DAG => GalGlc-DAG. UDP-D-galactose + alpha-Glc-DAG <=> UDP + GalGlc-DAG (R12903, EC 2.4.1.-). Catalysed by 1,2-diacylglycerol-3-alpha-glucose alpha-1,2-galactosyltransferase: CAETHG_0044.
Phosphatidylglycerol + GroP-Gal-Glc-DAG => Polyglycerolphosphate lipoteichoic acid. n Phosphatidylglycerol + GroP-Gal-Glc-DAG <=> n 1,2-Diacyl-sn-glycerol + Polyglycerolphosphate lipoteichoic acid (R12813). Catalysed by lipoteichoic acid synthase: CAETHG_0576, CAETHG_2971.
